Nitrate reduction (denitrification) in Hanamia caeni

Class: Nitrogen metabolism. Proteins placed by automatic annotation (unreviewed entries).

Sub-pathway: dinitrogen from nitrate
Step 2 of 4: nitrite reductase (NO-forming) (EC 1.7.2.1). Genes: nirK (EFY79_03770, A0A3M9NP28)
  nitric oxide + Fe(III)-[cytochrome c] + H2O = Fe(II)-[cytochrome c] + nitrite + 2 H(+) [RHEA:15233]
